Coenzyme metabolism > pyridoxalphosphate biosynthesis > salvage biosynthetic pathway
Erigeron canadensis, MapMan bin assignment (PLAZA 5.0)

Identifier: 7.7.2
Parent bin: Coenzyme metabolism > pyridoxalphosphate biosynthesis
Child terms with annotated genes: Coenzyme metabolism > pyridoxalphosphate biosynthesis > salvage biosynthetic pathway > pyridoxal kinase (SNO1/SOS4) (1)

Coenzyme metabolism > pyridoxalphosphate biosynthesis > salvage biosynthetic pathway > pyridoxal kinase (SNO1/SOS4) (1):
ECA232G3523
